Cocaine addiction - Dasypus novemcinctus (nine-banded armadillo)
KEGG pathway dnm05030
Organism: Dasypus novemcinctus (nine-banded armadillo) (Eukaryotes > Animals > Mammals > other Eutheria)
Derived from the reference map by orthology, which does not show that the pathway is active here.
Class: Human Diseases > Substance dependence

Interactions and regulation (reference wiring, genes placed by orthology)
- Key: -> activation, -| inhibition, => induced expression, =| repressed expression, --- binding, -+- dissociation, ..> indirect effect, -/- lost interaction, ... state change.
- L-Glutamate -> GRM2/GRM3
- GRM2/GRM3 -> GNAI2/GNAI3/GNAI1
- GNAI2/GNAI3/GNAI1 -| ADCY5
- ADCY5 -> 3',5'-Cyclic AMP
- 3',5'-Cyclic AMP -> PRKACB/PRKACA/101413809 [PKA]
- Dopamine -> DRD1; DRD2
- DRD2 -> GNAI2/GNAI3/GNAI1
- DRD1 -> 101428152 [GNAS]
- 101428152 [GNAS] -> ADCY5
- PRKACB/PRKACA/101413809 [PKA] -> CREB1 group (CREB1, ATF2, ATF4, CREB3, CREB3L1, CREB3L3, CREB3L2, CREB3L4, CREB5, ATF6B, 101410879 [ATF4])
- CREB1 group => PDYN; BDNF
- GPSM1 -| GNAI2/GNAI3/GNAI1
- RGS9 -| GNAI2/GNAI3/GNAI1
- GRIN2A group (GRIN2A, GRIN2B, GRIN2C, GRIN3A, GRIN3B) --- DLG4
- CDK5R1 --- CDK5
- CDK5 -> DLG4; PPP1R1B (phosphorylation)
- PPP1R1B -| PRKACB/PRKACA/101413809 [PKA]
- the complex of JUN + FOSB => GRIA2; NFKB1/RELA; CDK5

Genes
- 101433264: monoamine oxidase [K00274; EC 1.4.3.4]
- MAOB (101445744): amine oxidase [flavin-containing] B [K00274; EC 1.4.3.4]
- TH (101426308): tyrosine 3-monooxygenase [K00501; EC 1.14.16.2]
- DDC (101442041): LOW QUALITY PROTEIN: aromatic-L-amino-acid decarboxylase [K01593; EC 4.1.1.28, 4.1.1.105]
- CDK5 (101436006): cyclin-dependent-like kinase 5 isoform X1 [K02090; EC 2.7.11.22]
- NFKB1 (101437556): LOW QUALITY PROTEIN: nuclear factor NF-kappa-B p105 subunit [K02580]
- DRD1 (101427192): D(1A) dopamine receptor [K04144]
- DRD2 (101430977): D(2) dopamine receptor isoform X1 [K04145]
- 101413809: cAMP-dependent protein kinase type 2 [K04345; EC 2.7.11.11]
- PRKACB (101423692): LOW QUALITY PROTEIN: cAMP-dependent protein kinase catalytic subunit beta [K04345; EC 2.7.11.11]
- PRKACA (101445596): uncharacterized protein LOC101445596 [K04345; EC 2.7.11.11]
- BDNF (101428552): brain-derived neurotrophic factor [K04355]
- 101410879: cyclic AMP-dependent transcription factor ATF-4-like [K04374]
- ATF4 (101410933): cyclic AMP-dependent transcription factor ATF-4 [K04374]
- JUN (101412001): transcription factor AP-1 [K04448]
- ATF2 (101414225): cyclic AMP-dependent transcription factor ATF-2 isoform X1 [K04450]
- GRM2 (101444730): LOW QUALITY PROTEIN: metabotropic glutamate receptor 2 [K04605]
- GRM3 (101430245): metabotropic glutamate receptor 3 isoform X1 [K04606]
- GNAI2 (101426647): guanine nucleotide-binding protein G(i) subunit alpha-2 isoform X1 [K04630]
- GNAI3 (101441349): guanine nucleotide-binding protein G(k) subunit alpha [K04630]
- GNAI1 (101447951): guanine nucleotide-binding protein G(i) subunit alpha-1 isoform X2 [K04630]
- 101428152: guanine nucleotide-binding protein G(s) subunit alpha [K04632]
- RELA (101417885): transcription factor p65 [K04735]
- GRIA2 (101435246): glutamate receptor 2 isoform X7 [K05198]
- GRIN2A (101413339): glutamate receptor ionotropic, NMDA 2A [K05209]
- GRIN2B (101435311): glutamate receptor ionotropic, NMDA 2B [K05210]
- GRIN2C (101427610): LOW QUALITY PROTEIN: glutamate receptor ionotropic, NMDA 2C [K05211]
- GRIN3A (101441846): glutamate receptor ionotropic, NMDA 3A [K05213]
- GRIN3B (101437569): glutamate receptor ionotropic, NMDA 3B [K05214]
- CREB1 (101434860): cyclic AMP-responsive element-binding protein 1 [K05870]
- ADCY5 (101417345): adenylate cyclase type 5 [K08045; EC 4.6.1.1]
- SLC18A2 (101428255): synaptic vesicular amine transporter [K08155]
- SLC18A1 (101431703): chromaffin granule amine transporter [K08155]
- FOSB (101444157): protein fosB isoform X1 [K09029]
- CREB5 (101426399): cyclic AMP-responsive element-binding protein 5 isoform X1 [K09047]
- CREB3 (101411890): cyclic AMP-responsive element-binding protein 3 [K09048]
- CREB3L1 (101414637): cyclic AMP-responsive element-binding protein 3-like protein 1 [K09048]
- CREB3L3 (101424631): LOW QUALITY PROTEIN: cyclic AMP-responsive element-binding protein 3-like protein 3 [K09048]
- CREB3L2 (101435604): cyclic AMP-responsive element-binding protein 3-like protein 2 isoform X1 [K09048]
- CREB3L4 (101442310): cyclic AMP-responsive element-binding protein 3-like protein 4 isoform X1 [K09048]
- ATF6B (101425452): cyclic AMP-dependent transcription factor ATF-6 beta [K09049]
- CDK5R1 (101439815): cyclin-dependent kinase 5 activator 1 [K11716]
- DLG4 (101414812): disks large homolog 4 [K11828]
- RGS9 (101413937): regulator of G-protein signaling 9 isoform X1 [K13765]
- PPP1R1B (101431063): protein phosphatase 1 regulatory subunit 1B isoform X1 [K15494]
- GPSM1 (101416981): G-protein signaling modulator 1 [K15839]
- PDYN (101412334): proenkephalin-B [K15840]
